# Glutathione metabolism - Methylomarinovum tepidoasis
KEGG pathway meiy00480
Organism: Methylomarinovum tepidoasis (Prokaryotes > Bacteria > other Gammaproteobacteria > Methylomarinovum)
Genes are placed on KEGG's reference pathway by orthology. The organism may not use every step.
Only part of this genome's gene assignments is listed here.
Class: Metabolism > Metabolism of other amino acids

## Glutathione biosynthesis, glutamate => glutathione (module M00118, complete in this genome)
Step 1: L-Glutamate => gamma-L-Glutamyl-L-cysteine. ATP + L-Glutamate + L-Cysteine <=> ADP + Orthophosphate + gamma-L-Glutamyl-L-cysteine (R00894, EC 6.3.2.2). Catalysed by glutamate---cysteine ligase: MIN45_P1207.
Step 2: gamma-L-Glutamyl-L-cysteine => Glutathione. ATP + gamma-L-Glutamyl-L-cysteine + Glycine <=> ADP + Orthophosphate + Glutathione (R00497, EC 6.3.2.3). Catalysed by glutathione synthase: MIN45_P0069.

## Further reactions
  5-Oxoproline => L-Glutamate. ATP + 5-Oxoproline + 2 H2O <=> ADP + Orthophosphate + L-Glutamate (R00251, EC 3.5.2.9). Catalysed by 5-oxoprolinase (ATP-hydrolysing): MIN45_P2229.
  Glutathione => Cys-Gly + L-Glutamate. Glutathione + H2O <=> Cys-Gly + L-Glutamate (R00494, EC 3.4.19.13). Catalysed by gamma-glutamyltranspeptidase / glutathione hydrolase: MIN45_P0399, MIN45_P1713.
  Cys-Gly => Glycine + L-Cysteine. Cys-Gly + H2O <=> L-Cysteine + Glycine (R00899, EC 3.4.11.1, 3.4.11.2). Catalysed by leucyl aminopeptidase: MIN45_P1642; aminopeptidase N: MIN45_P0308.
  Glutathione + L-Amino acid => (5-L-Glutamyl)-L-amino acid + Cys-Gly. Glutathione + L-Amino acid <=> Cys-Gly + (5-L-Glutamyl)-L-amino acid (R01262, EC 2.3.2.2). Catalysed by gamma-glutamyltranspeptidase / glutathione hydrolase: MIN45_P0399, MIN45_P1713.
  R-S-Glutathione => R-S-Cysteinylglycine + L-Glutamate. R-S-Glutathione + H2O <=> R-S-Cysteinylglycine + L-Glutamate (R03916, EC 2.3.2.2). Catalysed by gamma-glutamyltranspeptidase / glutathione hydrolase: MIN45_P0399, MIN45_P1713.
  R-S-Cysteinylglycine => S-Substituted L-cysteine + Glycine. R-S-Cysteinylglycine + H2O <=> S-Substituted L-cysteine + Glycine (R04951, EC 3.4.11.1, 3.4.11.2). Catalysed by leucyl aminopeptidase: MIN45_P1642; aminopeptidase N: MIN45_P0308.
  NADP+ => NADPH. 6-Phospho-D-gluconate + NADP+ <=> D-Ribulose 5-phosphate + CO2 + NADPH + H+ (R01528, EC 1.1.1.44). Catalysed by 6-phosphogluconate dehydrogenase: MIN45_P1895.
  NADP+ => NADPH. beta-D-Glucose 6-phosphate + NADP+ <=> D-Glucono-1,5-lactone 6-phosphate + NADPH + H+ (R02736, EC 1.1.1.363, 1.1.1.49). Catalysed by glucose-6-phosphate 1-dehydrogenase: MIN45_P0734.
  Putrescine => Spermidine. S-Adenosylmethioninamine + Putrescine <=> 5'-Methylthioadenosine + Spermidine (R01920, EC 2.5.1.16). Catalysed by spermidine synthase: MIN45_P0078.
  Cadaverine => Aminopropylcadaverine. S-Adenosylmethioninamine + Cadaverine <=> 5'-Methylthioadenosine + Aminopropylcadaverine (R08359, EC 2.5.1.16). Catalysed by spermidine synthase: MIN45_P0078.

## Modules complete in this genome
  Glutathione biosynthesis, glutamate => glutathione (M00118)
